FAD biosynthesis in Arenimonas fontis

Class: Cofactor biosynthesis. Proteins placed by automatic annotation (unreviewed entries).

Sub-pathway: FAD from FMN
Step 1 of 1: FAD synthase (EC 2.7.7.2); riboflavin kinase (EC 2.7.1.26). Genes: F0415_03495 (A0A5B2ZF46)
  FMN + ATP + H(+) = FAD + diphosphate [RHEA:17237]
  riboflavin + ATP = FMN + ADP + H(+) [RHEA:14357]
